Pentose phosphate pathway in Brevibacterium rongguiense

Class: Carbohydrate degradation. Proteins placed by automatic annotation (unreviewed entries).

Sub-pathway: D-glyceraldehyde 3-phosphate and beta-D-fructose 6-phosphate from D-ribose 5-phosphate and D-xylulose 5-phosphate (non-oxidative stage)
Step 2 of 3: transaldolase (EC 2.2.1.2). Genes: tal (GSY69_04065, A0A6N9H524)
  D-sedoheptulose 7-phosphate + D-glyceraldehyde 3-phosphate = D-erythrose 4-phosphate + beta-D-fructose 6-phosphate [RHEA:17053]
